# C5-Branched dibasic acid metabolism - Candidatus Desulfovibrio trichonymphae
KEGG pathway dtr00660
Organism: Candidatus Desulfovibrio trichonymphae (Prokaryotes > Bacteria > Thermodesulfobacteriota > Desulfovibrio)
Genes are placed on KEGG's reference pathway by orthology. The organism may not use every step.
Class: Metabolism > Carbohydrate metabolism

Isoleucine biosynthesis, pyruvate => 2-oxobutanoate (module M00535, partly present)
Step 1: Pyruvate => (R)-2-Methylmalate. Reaction R07399. No gene is listed for this step.
Step 2: (R)-2-Methylmalate <=> 2-Methylmaleate. (R)-2-Methylmalate <=> 2-Methylmaleate + H2O (R03896, EC 4.2.1.35). Catalysed by 3-isopropylmalate/(R)-2-methylmalate dehydratase large subunit: leuC (RSDT_0761); 3-isopropylmalate/(R)-2-methylmalate dehydratase small subunit: leuD (RSDT_0762).
Step 3: 2-Methylmaleate <=> D-erythro-3-Methylmalate. 2-Methylmaleate + H2O <=> D-erythro-3-Methylmalate (R03898, EC 4.2.1.35). Catalysed by 3-isopropylmalate/(R)-2-methylmalate dehydratase large subunit: leuC; 3-isopropylmalate/(R)-2-methylmalate dehydratase small subunit: leuD.
Step 4: D-erythro-3-Methylmalate <=> 2-Oxobutanoate. 2-Oxobutanoate + CO2 + NADH + H+ <=> D-erythro-3-Methylmalate + NAD+ (R00994, EC 1.1.1.85). Catalysed by 3-isopropylmalate dehydrogenase: leuB (RSDT_0763).

Further reactions
* Pyruvate => (S)-2-Acetolactate. (S)-2-Acetolactate + CO2 <=> 2 Pyruvate (R00226, EC 2.2.1.6). Catalysed by acetolactate synthase I/II/III large subunit: ilvI (RSDT_0189); acetolactate synthase I/III small subunit: ilvH (RSDT_0190).
